Aeromonas_bestiarum_S12_bc12_testmultiplegenomes (TheMEMOLab/SalmonMicrobialGenomeAtlas_SMGA): genome-scale metabolic model of Aeromonas bestiarum
File Aeromonas_bestiarum_S12_bc12_testmultiplegenomes.mat in the GitHub repository TheMEMOLab/SalmonMicrobialGenomeAtlas_SMGA.

The model has 1399 reactions, 1206 metabolites and 1103 genes. Metabolites by compartment: cytosol 1087, extracellular space 119.
The model file names no subsystems; reactions are grouped by the subsystem or pathway that their identifiers have in BiGG, VMH, KEGG or MetaCyc, so a group may be only a fragment of its pathway.

Subsystems (reactions, genes):
- Reactions with no subsystem: 312, 257
- Transport: 156, 248
- Exchange/demand reaction: 115, 0
- Purine metabolism: 80, 62
- Pyrimidine metabolism: 70, 41
- Fatty acid biosynthesis: 35, 24
- Glycine, serine and threonine metabolism: 25, 35
- Arginine and proline metabolism: 24, 36
- Glycolysis / Gluconeogenesis: 21, 35
- Porphyrin and chlorophyll metabolism: 21, 16
- Alanine, aspartate and glutamate metabolism: 21, 39
- Cysteine and methionine metabolism: 21, 20
- Lipopolysaccharide biosynthesis: 21, 22
- Phenylalanine, tyrosine and tryptophan biosynthesis: 19, 18
- Ubiquinone and other terpenoid-quinone biosynthesis: 18, 24
- Nicotinate and nicotinamide metabolism: 17, 22
- Valine, leucine and isoleucine degradation: 17, 18
- Pentose phosphate pathway: 15, 15
- Histidine metabolism: 15, 17
- Amino sugar and nucleotide sugar metabolism: 14, 16
- Fatty acid elongation: 14, 9
- Pantothenate and CoA biosynthesis: 13, 9
- Vitamin B6 metabolism: 12, 12
- Fatty Acid Degradation: 12, 11
- Folate biosynthesis: 12, 13
- Lysine biosynthesis: 12, 10
- Citrate cycle (TCA cycle): 11, 10
- Valine, leucine and isoleucine biosynthesis: 11, 13
- Pyruvate metabolism: 10, 15
- Propanoate metabolism: 10, 15
- Terpenoid backbone biosynthesis: 10, 7
- Starch and sucrose metabolism: 9, 10
- Riboflavin metabolism: 9, 8
- Galactose metabolism: 9, 14
- One carbon pool by folate: 9, 8
- Glyoxylate and dicarboxylate metabolism: 8, 11
- Thiamine metabolism: 8, 5
- biotin biosynthesis I: 8, 11
- Exchange and demand reactions: 7, 0
- Nitrogen metabolism: 7, 10
- Methane metabolism: 7, 7
- Peptidoglycan biosynthesis: 7, 5
- Glutathione metabolism: 6, 12
- Pentose and glucuronate interconversions: 6, 5
- Streptomycin biosynthesis: 6, 7
- Biotin metabolism: 6, 5
- molybdenum cofactor biosynthesis: 6, 7
- Phenylalanine metabolism: 5, 11
- superpathway of chorismate metabolism: 5, 4
- Glycerophospholipid metabolism: 5, 5
- beta-Alanine metabolism: 4, 7
- Glycerolipid metabolism: 4, 8
- D-Glutamine and D-glutamate metabolism: 3, 3
- Lysine degradation: 3, 3
- Sulfur metabolism: 3, 7
- Carbon fixation in photosynthetic organisms: 3, 3
- Fructose and mannose metabolism: 3, 3
- Taurine and hypotaurine metabolism: 2, 3
- D-Alanine metabolism: 2, 4
- Carbon fixation pathways in prokaryotes: 2, 5
- Tryptophan metabolism: 2, 1
- Inositol phosphate metabolism: 2, 1
- Butanoate metabolism: 2, 7
- Synthesis and degradation of ketone bodies: 2, 2
- Tyrosine metabolism: 2, 2
- adenosylcobalamin biosynthesis II (aerobic): 2, 3
- long-chain fatty acid activation: 2, 5
- Lipoic acid metabolism: 2, 2
- glycerol-3-phosphate to cytochrome bo oxidase electron transfer: 2, 4
- Lipid A-core biosynthesis (E. coli K-12): 2, 4
- aerobic respiration I (cytochrome c): 2, 12
- thiazole biosynthesis II (aerobic bacteria): 2, 2
- bis(guanylyl molybdenum cofactor) biosynthesis: 2, 1
- (aminomethyl)phosphonate degradation: 1, 2
- iron reduction and absorption: 1, 0
- pyruvate fermentation to acetate and lactate I: 1, 4
- superoxide radicals degradation: 1, 2
- glycerol degradation V: 1, 4
- superpathway of (Kdo)2-lipid A biosynthesis: 1, 1
- sedoheptulose bisphosphate bypass: 1, 1
- L-lysine biosynthesis I: 1, 2
- 2-deoxy-D-glucose 6-phosphate degradation: 1, 1
- L-valine degradation I: 1, 1
- phenylmercury acetate degradation: 1, 1
- Benzoate degradation: 1, 3
- Aminobenzoate degradation: 1, 2
- Biosynthesis of siderophore group nonribosomal peptides: 1, 4
- Selenocompound metabolism: 1, 1
- aminopropanol phosphate biosynthesis II: 1, 1
- Cyanoamino acid metabolism: 1, 1
- rubber biosynthesis: 1, 1
- Butirosin and neomycin biosynthesis: 1, 1
- superpathway of purine nucleotides de novo biosynthesis II: 1, 1
- formaldehyde oxidation II (glutathione-dependent): 1, 1
- ophiobolin F biosynthesis: 1, 1
- glycerol degradation I: 1, 1
- S-adenosyl-L-methionine cycle I: 1, 1
- Geraniol degradation: 1, 1
- 9-decynoate biosynthesis: 1, 3
- ATP biosynthesis: 1, 9
- superpathway of histidine, purine, and pyrimidine biosynthesis: 1, 1
- sporopollenin precursors biosynthesis: 1, 1
- Biosynthesis of unsaturated fatty acids: 1, 1
- mixed acid fermentation: 1, 4
- superpathway of methylglyoxal degradation: 1, 1
- spermine and spermidine degradation I: 1, 1
- bis(tungstenpterin) cofactor biosynthesis: 1, 3
- superpathway of phospholipid biosynthesis I (bacteria): 1, 4
- thiamine diphosphate biosynthesis I (E. coli): 1, 1
- lipoate biosynthesis and incorporation III (Bacillus): 1, 1
- L-lysine degradation VII: 1, 0
- guanylyl molybdenum cofactor biosynthesis: 1, 1
- glycogen degradation I: 1, 1
- cytidylyl molybdenum cofactor biosynthesis: 1, 1
- UDP-N-acetyl-beta-L-fucosamine biosynthesis: 1, 1
- biotin biosynthesis II: 1, 1
- thiazole biosynthesis I (facultative anaerobic bacteria): 1, 1
- methylerythritol phosphate pathway I: 1, 1
- methanogenesis from H2 and CO2: 1, 1
- prenylated FMNH2 biosynthesis: 1, 1

Biomass reaction GramNegativeBiomass auto biomass: 40.1102 ATP + 35.5403 H2O + 0.00280616 Thiamine diphosphate + 0.00280616 Riboflavin + 0.00280616 Fe2+ + 0.00280616 Iron (Fe3+) + 0.00280616 Nicotinamide adenine dinucleotide + 0.00280616 Nicotinamide adenine dinucleotide phosphate + 0.219088 L-Glutamate + 0.219088 L-Glutamine + 0.00280616 Reduced glutathione + 0.00280616 Coenzyme A + 0.0908319 UTP + 0.00280616 FMN + 0.00280616 Flavin adenine dinucleotide oxidized + 0.00280616 Pyridoxal 5'-phosphate + 0.127801 L-Methionine + 0.00280616 S-Adenosyl-L-methionine + 0.179456 L-Serine + 0.427934 L-Alanine + 0.00280616 Protoheme + 0.135407 GTP + 0.200831 L-Aspartate + 0.50987 Glycine + 0.00280616 UDP-N-acetyl-D-glucosamine + 0.285438 L-Lysine + 0.200831 L-Asparagine + 0.0841036 CTP + 0.00280616 Sulfate + 0.246697 L-Arginine + 0.00280616 Putrescine + 0.0472019 L-Tryptophan + 0.154519 L-Phenylalanine + 0.120677 L-Tyrosine + 0.211073 L-Threonine + 0.0761465 L-Cysteine + 0.00280616 5,6,7,8-Tetrahydrofolate + 0.00280616 10-Formyltetrahydrofolate + 0.00280616 5-Methyltetrahydrofolate + 0.00280616 Biotin + 0.375389 L-Leucine + 0.0127511 DATP + 0.0792636 L-Histidine + 0.352233 L-Valine + 0.184355 L-Proline + 0.00280616 Adenosylcobalamin + 0.0192869 DGTP + 0.00280616 Spermidine + 0.0127511 DTTP + 0.241799 L-Isoleucine + 0.0192869 DCTP + 0.00280616 Siroheme + 0.0250106 Undecaprenyl diphosphate + 0.00280616 Zinc + 0.00280616 Potassium + 0.00280616 ACP + 0.00280616 Calcium + 0.00280616 Copper + 0.00280616 Magnesium + 0.00280616 Manganese + 0.00280616 Chloride + 0.00280616 Co2+ + 0.00280616 Ubiquinone-8 + 0.00280616 Menaquinone 8 + 0.00280616 2-Demethylmenaquinone 8 + 0.0250106 Core oligosaccharide lipid A + 0.0311453 Phosphatidylglycerol (dioctadecanoyl, n-C18:0) + 0.0311453 Phosphatidylethanolamine (dioctadecanoyl, n-C18:0) + 0.0250106 PGP + 0.0311453 Cardiolipin (tetraoctadecanoyl, n-C18:0) + proteinsynth + dnarep + rnatrans => 40 H+ + 40 ADP + 39.9972 Phosphate + Biomass: total + 0.484594 Diphosphate + 0.00280616 5,6-Dimethylbenzimidazole + 0.00280616 Cobinamide + 0.00280616 Apoprotein + 0.0250106 PGPm1